Phosphatidylcholine biosynthesis in Sclerotinia borealis F-4128

Class: Phospholipid metabolism. Proteins placed by automatic annotation (unreviewed entries).

Member: phosphatidylethanolamine N-methyltransferase (EC 2.1.1.17). Genes: SBOR_4402 (W9CGX4)
  a 1,2-diacyl-sn-glycero-3-phosphoethanolamine + S-adenosyl-L-methionine = a 1,2-diacyl-sn-glycero-3-phospho-N-methylethanolamine + S-adenosyl-L-homocysteine + H(+) [RHEA:11164]
Member: phosphatidyl-N-methylethanolamine N-methyltransferase (EC 2.1.1.71). Genes: SBOR_8542 (W9C889)
  a 1,2-diacyl-sn-glycero-3-phospho-N,N-dimethylethanolamine + S-adenosyl-L-methionine = a 1,2-diacyl-sn-glycero-3-phosphocholine + S-adenosyl-L-homocysteine + H(+) [RHEA:32739]
  a 1,2-diacyl-sn-glycero-3-phospho-N-methylethanolamine + S-adenosyl-L-methionine = a 1,2-diacyl-sn-glycero-3-phospho-N,N-dimethylethanolamine + S-adenosyl-L-homocysteine + H(+) [RHEA:32735]
